L-tryptophan biosynthesis in Promicromonospora citrea

Class: Amino-acid biosynthesis. Proteins placed by automatic annotation (unreviewed entries).

Sub-pathway: L-tryptophan from chorismate
Step 2 of 5: anthranilate phosphoribosyltransferase (EC 2.4.2.18). Genes: trpD1 (GCM10010102_36000, A0A8H9L6V0)
  N-(5-phospho-beta-D-ribosyl)anthranilate + diphosphate = 5-phospho-alpha-D-ribose 1-diphosphate + anthranilate [RHEA:11768]
Step 4 of 5: indole-3-glycerol-phosphate synthase (EC 4.1.1.48). Genes: trpC1 (GCM10010102_38060, A0A8H9GPS6)
  1-(2-carboxyphenylamino)-1-deoxy-D-ribulose 5-phosphate + H(+) = (1S,2R)-1-C-(indol-3-yl)glycerol 3-phosphate + CO2 + H2O [RHEA:23476]
Step 5 of 5: tryptophan synthase (EC 4.2.1.20). Genes: trpB (GCM10010102_38050, A0A8H9L5W4), trpA (GCM10010102_38040, A0A8H9L7A0)
  (1S,2R)-1-C-(indol-3-yl)glycerol 3-phosphate + L-serine = D-glyceraldehyde 3-phosphate + L-tryptophan + H2O [RHEA:10532]
